# Carbohydrate metabolism > nucleotide sugar biosynthesis > UDP-D-glucuronic acid biosynthesis > UDP-D-glucose 6-dehydrogenase

Organism: Actinidia chinensis
Source: MapMan bin assignment (PLAZA 5.0)

Genes assigned to this bin (3):
- Actinidia01985
- Actinidia04840
- Actinidia32295

Identifier: 3.13.3.1
Parent bin: Carbohydrate metabolism > nucleotide sugar biosynthesis > UDP-D-glucuronic acid biosynthesis
